D-glycero-D-manno-heptose 7-phosphate biosynthesis in Desulfovibrio ferrophilus

Class: Carbohydrate biosynthesis. Proteins placed by automatic annotation (unreviewed entries).

Sub-pathway: D-glycero-alpha-D-manno-heptose 7-phosphate and D-glycero-beta-D-manno-heptose 7-phosphate from sedoheptulose 7-phosphate
Step 1 of 1: D-sedoheptulose-7-phosphate isomerase (EC 5.3.1.28). Genes: gmhA (DFE_2369, A0A2Z6B0V9)
  2 D-sedoheptulose 7-phosphate = D-glycero-alpha-D-manno-heptose 7-phosphate + D-glycero-beta-D-manno-heptose 7-phosphate [RHEA:27489]
